Threonine and Lysine Metabolism in Pseudoalteromonas rubra SCSIO 6842
Subsystem of EMBL GEMs Pseudoalteromonas rubra SCSIO 6842, a genome-scale metabolic model of Pseudoalteromonas rubra SCSIO 6842. It holds 13 reactions and 22 genes.
The model file names no subsystems; reactions are grouped by the subsystem or pathway that their identifiers have in BiGG, VMH, KEGG or MetaCyc, so a group may be only a fragment of its pathway.

1. Aspartate kinase (ASPK), EC 2.7.2.4
   L-Aspartate + ATP ⇌ 4-Phospho-L-aspartate + ADP  (cytosol)
   Genes: WP_058795653.1 or WP_058796102.1 or WP_058796129.1 or WP_058796911.1

2. Aspartate-semialdehyde dehydrogenase (ASAD), EC 1.2.1.11
   L-Aspartate 4-semialdehyde + NADP+ + Phosphate ⇌ 4-Phospho-L-aspartate + H+ + NADPH  (cytosol)
   Genes: WP_058796064.1 or WP_058798518.1

3. L-allo-threonine dehydrogenase (ATHRDHr), EC 1.1.1.381
   L-Allo-threonine + NADP+ ⇌ L-2-Amino-3-oxobutanoate + H+ + NADPH  (cytosol)
   Genes: WP_058795337.1 or WP_058798125.1

4. Homoserine dehydrogenase (NADPH) (HSDy), EC 1.1.1.3
   L-Homoserine + NADP+ ⇌ L-Aspartate 4-semialdehyde + H+ + NADPH  (cytosol)
   Genes: WP_058796102.1

5. Dihydrodipicolinate synthase (DHDPS)
   L-Aspartate 4-semialdehyde + Pyruvate → 2,3-Dihydrodipicolinate + H+ + 2 H2O  (cytosol)
   Genes: WP_058795080.1 or WP_058796560.1 or WP_058798428.1

6. Dihydrodipicolinate reductase (NADPH) (DHDPRy), EC 1.3.1.26
   2,3-Dihydrodipicolinate + H+ + NADPH → NADP+ + 2,3,4,5-Tetrahydrodipicolinate  (cytosol)
   Genes: WP_058795270.1

7. Tetrahydrodipicolinate succinylase (THDPS), EC 2.3.1.117
   H2O + Succinyl-CoA + 2,3,4,5-Tetrahydrodipicolinate → CoA + N-Succinyl-2-L-amino-6-oxoheptanedioate  (cytosol)
   Genes: dapD [WP_010385745_1]

8. Succinyldiaminopimelate transaminase (SDPTA), EC 2.6.1.17
   2-Oxoglutarate + N-Succinyl-LL-2,6-diaminoheptanedioate ⇌ L-Glutamate + N-Succinyl-2-L-amino-6-oxoheptanedioate  (cytosol)
   Genes: WP_058796936.1 or WP_058798436.1

9. Homoserine kinase (HSK), EC 2.7.1.39
   ATP + L-Homoserine → ADP + H+ + O-Phospho-L-homoserine  (cytosol)
   Genes: WP_058796101.1

10. Threonine synthase (THRS), EC 4.2.3.1
   H2O + O-Phospho-L-homoserine → Phosphate + L-Threonine  (cytosol)
   Genes: WP_058796100.1

11. Succinyl-diaminopimelate desuccinylase (SDPDS), EC 3.5.1.18
   H2O + N-Succinyl-LL-2,6-diaminoheptanedioate → LL-2,6-Diaminoheptanedioate + Succinate  (cytosol)
   Genes: WP_058795669.1 or WP_058797072.1

12. Diaminopimelate epimerase (DAPE), EC 5.1.1.7
   LL-2,6-Diaminoheptanedioate ⇌ Meso-2,6-Diaminoheptanedioate  (cytosol)
   Genes: WP_058796857.1

13. Diaminopimelate decarboxylase (DAPDC), EC 4.1.1.20
   Meso-2,6-Diaminoheptanedioate + H+ → CO2 + L-Lysine  (cytosol)
   Genes: WP_058796561.1 or WP_058796858.1